Transport, Outer Membrane Porin in Erythrobacter nanhaisediminis CGMCC 1 7715
Subsystem of EMBL GEMs Erythrobacter nanhaisediminis CGMCC 1 7715, a genome-scale metabolic model of Erythrobacter nanhaisediminis CGMCC 1 7715. It holds 58 reactions and 4 genes.
The model file names no subsystems; reactions are grouped by the subsystem or pathway that their identifiers have in BiGG, VMH, KEGG or MetaCyc, so a group may be only a fragment of its pathway.

1. Acetate transport via diffusion (extracellular to periplasm) (ACtex)
   Acetate [extracellular space] <=> Acetate [periplasm]
   Genes: WP_090476194.1 or WP_090477182.1

2. D-alanyl-D-alanine (DalaDala) transport via diffusion (extracellular to periplasm) (ALAALAtex)
   D-Alanyl-D-alanine [extracellular space] <=> D-Alanyl-D-alanine [periplasm]

3. L-asparagine transport via diffusion (extracellular to periplasm) (ASNtex)
   L-Asparagine [extracellular space] <=> L-Asparagine [periplasm]

4. Butyrate transport via diffusion (extracellular to periplasm) (BUTtex)
   Butyrate (n-C4:0) [extracellular space] <=> Butyrate (n-C4:0) [periplasm]
   Genes: WP_090476194.1 or WP_090477182.1

5. Calcium (Ca+2) transport via diffusion (extracellular to periplasm) (CA2tex), EC 3.6.3.8
   Calcium [extracellular space] <=> Calcium [periplasm]
   Genes: WP_090476194.1 or WP_090477182.1

6. Cadmium (Cd+2) transport via diffusion (extracellular to periplasm) (CD2tex)
   Cadmium [extracellular space] <=> Cadmium [periplasm]
   Genes: WP_090476194.1 or WP_090477182.1

7. Choline transport via diffusion (extracellular to periplasm) (CHLtex)
   Choline [extracellular space] <=> Choline [periplasm]

8. Chloride (Cl-1) transport via diffusion (extracellular to periplasm) (CLtex)
   Chloride [extracellular space] <=> Chloride [periplasm]
   Genes: WP_090476194.1 or WP_090477182.1

9. CO2 transport via diffusion (extracellular to periplasm) (CO2tex)
   CO2 [extracellular space] <=> CO2 [periplasm]
   Genes: WP_090476194.1 or WP_090477182.1

10. Cobalt (Co+2) transport via diffusion (extracellular to periplasm) (COBALT2tex)
   Co2+ [extracellular space] <=> Co2+ [periplasm]
   Genes: WP_090476194.1 or WP_090477182.1

11. Copper (Cu+2) transport via diffusion (extracellular to periplasm) (CU2tex)
   Cu2+ [extracellular space] <=> Cu2+ [periplasm]
   Genes: WP_090476194.1 or WP_090477182.1

12. Copper (Cu+1) transport via diffusion (extracellular to periplasm) (CUtex)
   Cu+ [extracellular space] <=> Cu+ [periplasm]
   Genes: WP_090476194.1 or WP_090477182.1

13. Decanoate transport via diffusion (extracellular to periplasm) (DCAtex)
   Decanoate (n-C10:0) [extracellular space] <=> Decanoate (n-C10:0) [periplasm]

14. Ethanol transport via diffusion (extracellular to periplasm) (ETOHtex)
   Ethanol [extracellular space] <=> Ethanol [periplasm]
   Genes: WP_090476194.1 or WP_090477182.1

15. Iron (II) transport via diffusion (extracellular to periplasm) (FE2tex)
   Fe2+ [extracellular space] <=> Fe2+ [periplasm]
   Genes: WP_090476194.1 or WP_090477182.1

16. Iron (III) transport via diffusion (extracellular to periplasm) (FE3tex)
   Fe3+ [extracellular space] <=> Fe3+ [periplasm]
   Genes: WP_090476194.1 or WP_090477182.1

17. Formamide transport via diffusion extracellular to periplasm (FOAMtex)
   Formamide [extracellular space] <=> Formamide [periplasm]

18. Formate transport via diffusion (extracellular to periplasm) (FORtex)
   Formate [extracellular space] <=> Formate [periplasm]
   Genes: WP_090476194.1 or WP_090477182.1

19. L-fucose transport via diffusion (extracellular to periplasm) (FUCtex)
   L-Fucose [extracellular space] <=> L-Fucose [periplasm]

20. Glycero-3-phosphoethanolamine transport via diffusion (extracellular to periplasm) (G3PEtex)
   Sn-Glycero-3-phosphoethanolamine [extracellular space] <=> Sn-Glycero-3-phosphoethanolamine [periplasm]

21. D-galactose transport via diffusion (extracellular to periplasm) (GALtex)
   D-Galactose [extracellular space] <=> D-Galactose [periplasm]

22. D-galacturonate transport via diffusion (extracellular to periplasm) (GALURtex)
   D-Galacturonate [extracellular space] <=> D-Galacturonate [periplasm]
   Genes: WP_090476194.1 or WP_090477182.1

23. D-gluconate transport via diffusion (extracellular to periplasm) (GLCNtex)
   D-Gluconate [extracellular space] <=> D-Gluconate [periplasm]

24. D-glucuronat transport via diffusion (extracellular to periplasm) (GLCURtex)
   D-Glucuronate [extracellular space] <=> D-Glucuronate [periplasm]
   Genes: WP_090476194.1 or WP_090477182.1

25. L-glutamine transport via diffusion (extracellular to periplasm) (GLNtex)
   L-Glutamine [extracellular space] <=> L-Glutamine [periplasm]

26. Glycerol-3-phosphate transport via diffusion (extracellular to periplasm) (GLYC3Ptex)
   Glycerol 3-phosphate [extracellular space] <=> Glycerol 3-phosphate [periplasm]

27. Glycerol transport via diffusion (extracellular to periplasm) (GLYCtex)
   Glycerol [extracellular space] <=> Glycerol [periplasm]
   Genes: WP_090476194.1 or WP_090477182.1

28. Glutathione transport via diffusion (extracellular to periplasm) (GTHRDtex)
   Reduced glutathione [extracellular space] <=> Reduced glutathione [periplasm]

29. H2O transport via diffusion (extracellular to periplasm) (H2Otex)
   H2O [extracellular space] <=> H2O [periplasm]
   Genes: WP_090476194.1 or WP_090477182.1 or WP_090477462.1 or WP_090480943.1 (can also be spontaneous)

30. H2s transport via diffusion (extracellular to periplasm) (H2Stex)
   Hydrogen sulfide [extracellular space] <=> Hydrogen sulfide [periplasm]

31. Hydrogen transport via diffusion (extracellular to periplasm) (H2tex)
   H2 [extracellular space] <=> H2 [periplasm]
   Genes: WP_090476194.1 or WP_090477182.1

32. Proton transport via diffusion (extracellular to periplasm) (Htex)
   H+ [extracellular space] <=> H+ [periplasm]
   Genes: WP_090476194.1 or WP_090477182.1

33. Hypoxanthine transport via diffusion (extracellular to periplasm) (HYXNtex)
   Hypoxanthine [extracellular space] <=> Hypoxanthine [periplasm]
   Genes: WP_090476194.1 or WP_090477182.1

34. L-isoleucine transport via diffusion (extracellular to periplasm) (ILEtex)
   L-Isoleucine [extracellular space] <=> L-Isoleucine [periplasm]
   Genes: WP_090476194.1 or WP_090477182.1

35. Inositol transport via diffusion (extracellular to periplasm) (INSTtex)
   Myo-Inositol [extracellular space] <=> Myo-Inositol [periplasm]

36. Potassium transport via diffusion (extracellular to periplasm) (Ktex)
   Potassium [extracellular space] <=> Potassium [periplasm]
   Genes: WP_090476194.1 or WP_090477182.1

37. Lactose transport via diffusion (extracellular to periplasm) (LCTStex)
   Lactose [extracellular space] <=> Lactose [periplasm]

38. L-leucine transport via diffusion (extracellular to periplasm) (LEUtex)
   L-Leucine [extracellular space] <=> L-Leucine [periplasm]
   Genes: WP_090476194.1 or WP_090477182.1

39. Melibiose transport via diffusion (extracellular to periplasm) (MELIBtex)
   Melibiose [extracellular space] <=> Melibiose [periplasm]

40. Methanol transport via diffusion (extracellular to periplasm) (MEOHtex)
   Methanol [extracellular space] <=> Methanol [periplasm]
   Genes: WP_090476194.1 or WP_090477182.1

41. Magnesium (Mg+2) transport via diffusion (extracellular to periplasm) (MG2tex)
   Magnesium [extracellular space] <=> Magnesium [periplasm]
   Genes: WP_090476194.1 or WP_090477182.1

42. Manganese (Mn+2) transport via diffusion (extracellular to periplasm) (MNtex)
   Mn2+ [extracellular space] <=> Mn2+ [periplasm]
   Genes: WP_090476194.1 or WP_090477182.1

43. Sodium transport via diffusion (extracellular to periplasm) (NAtex)
   Sodium [extracellular space] <=> Sodium [periplasm]
   Genes: WP_090476194.1 or WP_090477182.1

44. Ammonia transport via diffusion (extracellular to periplasm) (NH4tex)
   Ammonium [extracellular space] <=> Ammonium [periplasm]
   Genes: WP_090476194.1 or WP_090477182.1 (can also be spontaneous)

45. Nickel transport via diffusion (extracellular to periplasm) (NI2tex)
   Nickel [extracellular space] <=> Nickel [periplasm]
   Genes: WP_090476194.1 or WP_090477182.1

46. Nitrite transport via diffusion (extracellular to periplasm) (NO2tex)
   Nitrite [extracellular space] <=> Nitrite [periplasm]
   Genes: WP_090476194.1 or WP_090477182.1

47. Nitrate transport via diffusion (extracellular to periplasm) (NO3tex)
   Nitrate [extracellular space] <=> Nitrate [periplasm]
   Genes: WP_090476194.1 or WP_090477182.1

48. Octanoate transport via diffusion (extracellular to periplasm) (OCTAtex)
   Octanoate (n-C8:0) [extracellular space] <=> Octanoate (n-C8:0) [periplasm]

49. Phosphate transport via diffusion (extracellular to periplasm) (PItex)
   Phosphate [extracellular space] <=> Phosphate [periplasm]
   Genes: WP_090476194.1 or WP_090477182.1

50. Propionate transport via diffusion (PPAtex)
   Propionate (n-C3:0) [extracellular space] <=> Propionate (n-C3:0) [periplasm]
   Genes: WP_090476194.1 or WP_090477182.1

51. L-Prolinylglycine transport via diffusion (extracellular to periplasm) (PROGLYtex)
   L-Prolinylglycine [extracellular space] <=> L-Prolinylglycine [periplasm]

52. Pyruvate transport via diffusion (extracellular to periplasm) (PYRtex)
   Pyruvate [extracellular space] <=> Pyruvate [periplasm]
   Genes: WP_090476194.1 or WP_090477182.1

53. Sulfite transport via diffusion (extracellular to periplasm) (SO3tex)
   Sulfite [extracellular space] <=> Sulfite [periplasm]
   Genes: WP_090476194.1 or WP_090477182.1

54. Sulfate transport via diffusion (extracellular to periplasm) (SO4tex)
   Sulfate [extracellular space] <=> Sulfate [periplasm]
   Genes: WP_090476194.1 or WP_090477182.1

55. Taurine transport via diffusion (extracellular to periplasm) (TAURtex)
   Taurine [extracellular space] <=> Taurine [periplasm]
   Genes: WP_090476194.1 or WP_090477182.1

56. Thiosulfate transport via diffusion (extracellular to periplasm) (TSULtex)
   Thiosulfate [extracellular space] <=> Thiosulfate [periplasm]
   Genes: WP_090476194.1 or WP_090477182.1

57. L-valine transport via diffusion (extracellular to periplasm) (VALtex)
   L-Valine [extracellular space] <=> L-Valine [periplasm]
   Genes: WP_090476194.1 or WP_090477182.1

58. Zinc (Zn+2) transport via diffusion (extracellular to periplasm) (Zn2tex)
   Zinc [extracellular space] <=> Zinc [periplasm]
   Genes: WP_090476194.1 or WP_090477182.1